# Terpenoid backbone biosynthesis - Methanocaldococcus vulcanius
KEGG pathway mvu00900
Organism: Methanocaldococcus vulcanius (Prokaryotes > Archaea > Methanobacteriota > Methanocaldococcus)
Projected from a reference pathway through KEGG orthologs, so not all of it need apply to this organism.
Class: Metabolism > Metabolism of terpenoids and polyketides

Terpenoids, also known as isoprenoids, are a large class of natural products consisting of isoprene (C5) units. There are two biosynthetic pathways, the mevalonate pathway and the non-mevalonate pathway or the MEP/DOXP pathway, for the terpenoid building blocks: isopentenyl diphosphate (IPP) and dimethylallyl diphosphate (DMAPP). The action of prenyltransferases then generates higher-order building blocks: geranyl diphosphate (GPP), farsenyl diphosphate (FPP), and geranylgeranyl diphosphate (GGPP), which are the precursors of monoterpenoids (C10), sesquiterpenoids (C15), and diterpenoids (C20), respectively. Condensation of these building blocks gives rise to the precursors of sterols (C30) and carotenoids (C40). The MEP/DOXP pathway is absent in higher animals and fungi, but in green plants the MEP/DOXP and mevalonate pathways co-exist in separate cellular compartments. The MEP/DOXP pathway, operating in the plastids, is responsible for the formation of essential oil monoterpenes and linalyl acetate, some sesquiterpenes, diterpenes, and carotenoids and phytol. The mevalonate pathway, operating in the cytosol, gives rise to triterpenes, sterols, and most sesquiterpenes.

## C5 isoprenoid biosynthesis, mevalonate pathway, archaea (module M00849, complete in this genome)
Step 1: Acetyl-CoA <=> Acetoacetyl-CoA. 2 Acetyl-CoA <=> CoA + Acetoacetyl-CoA (R00238, EC 2.3.1.9). Catalysed by acetyl-CoA C-acetyltransferase: Metvu_0550.
Step 2: Acetoacetyl-CoA + Acetyl-CoA => (S)-3-Hydroxy-3-methylglutaryl-CoA. (S)-3-Hydroxy-3-methylglutaryl-CoA + CoA <=> Acetyl-CoA + H2O + Acetoacetyl-CoA (R01978, EC 2.3.3.10). Catalysed by hydroxymethylglutaryl-CoA synthase: Metvu_0549.
Step 3: (S)-3-Hydroxy-3-methylglutaryl-CoA => (R)-Mevalonate. (R)-Mevalonate + CoA + 2 NADP+ <=> (S)-3-Hydroxy-3-methylglutaryl-CoA + 2 NADPH + 2 H+ (R02082, EC 1.1.1.34). Catalysed by hydroxymethylglutaryl-CoA reductase (NADPH): Metvu_1468.
Step 4: (R)-Mevalonate => (R)-5-Phosphomevalonate. ATP + (R)-Mevalonate <=> ADP + (R)-5-Phosphomevalonate (R02245, EC 2.7.1.36). Catalysed by mevalonate kinase: Metvu_0343.
Step 5: (R)-5-Phosphomevalonate => trans-Anhydromevalonate 5-phosphate. (R)-5-Phosphomevalonate <=> trans-Anhydromevalonate 5-phosphate + H2O (R12894, EC 4.2.1.182). Catalysed by phosphomecalonate degydratase small subunit: Metvu_1439; phosphomecalonate degydratase large subunit: Metvu_1202.
Step 6: trans-Anhydromevalonate 5-phosphate => Isopentenyl phosphate. trans-Anhydromevalonate 5-phosphate <=> Isopentenyl phosphate + CO2 (R12895, EC 4.1.1.126). Catalysed by flavin prenyltransferase: Metvu_0521; anhydromevalonate phosphate decarboxylase: Metvu_1374.
Step 7: From the product of step 3: (R)-Mevalonate => (R)-Mevalonate 3-phosphate. Reaction R10779. No gene is listed for this step.
Step 8: (R)-Mevalonate 3-phosphate => (R)-Mevalonate 3,5-bisphosphate. Reaction R10780. No gene is listed for this step.
Step 9: (R)-Mevalonate 3,5-bisphosphate => Isopentenyl phosphate. Reaction R10781. No gene is listed for this step.
Step 10: Isopentenyl phosphate => Isopentenyl diphosphate. ATP + Isopentenyl phosphate <=> ADP + Isopentenyl diphosphate (R10093, EC 2.7.4.26). Catalysed by isopentenyl phosphate kinase: Metvu_0307.
Step 11: Isopentenyl diphosphate <=> Dimethylallyl diphosphate (R01123, EC 5.3.3.2). Catalysed by isopentenyl-diphosphate Delta-isomerase: Metvu_0279.

## C10-C20 isoprenoid biosynthesis, bacteria (module M00364, complete in this genome)
Step 1: Dimethylallyl diphosphate + Isopentenyl diphosphate => Geranyl diphosphate. Dimethylallyl diphosphate + Isopentenyl diphosphate <=> Diphosphate + Geranyl diphosphate (R01658, EC 2.5.1.1). Catalysed by geranylgeranyl diphosphate synthase, type I: Metvu_0277.
Step 2: Geranyl diphosphate + Isopentenyl diphosphate => trans,trans-Farnesyl diphosphate. Geranyl diphosphate + Isopentenyl diphosphate <=> Diphosphate + trans,trans-Farnesyl diphosphate (R02003, EC 2.5.1.10). Catalysed by geranylgeranyl diphosphate synthase, type I: Metvu_0277.
Step 3: trans,trans-Farnesyl diphosphate + Isopentenyl diphosphate => Geranylgeranyl diphosphate. trans,trans-Farnesyl diphosphate + Isopentenyl diphosphate <=> Diphosphate + Geranylgeranyl diphosphate (R02061, EC 2.5.1.29). Catalysed by geranylgeranyl diphosphate synthase, type I: Metvu_0277.

## Further reactions
* S-Farnesyl protein => Protein C-terminal S-farnesyl-L-cysteine. S-Farnesyl protein + H2O <=> Protein C-terminal S-farnesyl-L-cysteine + Peptide (R09845, EC 3.4.24.84). Catalysed by STE24 endopeptidase: Metvu_0042.
* Geranylgeranyl diphosphate => tritrans,heptacis-Undecaprenyl diphosphate. Geranylgeranyl diphosphate + 7 Isopentenyl diphosphate <=> 7 Diphosphate + tritrans,heptacis-Undecaprenyl diphosphate (R09730, EC 2.5.1.89). Catalysed by tritrans,polycis-undecaprenyl-diphosphate synthase [geranylgeranyl-diphosphate specific]: Metvu_0730.

## Compounds on the reference map, across all species
Pyruvate; Acetyl-CoA; D-Glyceraldehyde 3-phosphate; Isopentenyl diphosphate; Dimethylallyl diphosphate; Acetoacetyl-CoA; Geranyl diphosphate; Geranylgeranyl diphosphate; (S)-3-Hydroxy-3-methylglutaryl-CoA; (R)-Mevalonate; trans,trans-Farnesyl diphosphate; Dolichyl diphosphate; (R)-5-Phosphomevalonate; (2E,6E)-Farnesol; (R)-5-Diphosphomevalonate; all-trans-Hexaprenyl diphosphate; cis-1,4-Polyisoprene; 2-trans,6-trans-Farnesal; all-trans-Nonaprenyl diphosphate; all-trans-Octaprenyl diphosphate; all-trans-Heptaprenyl diphosphate; Protein C-terminal S-farnesyl-L-cysteine; di-trans,poly-cis-Undecaprenyl diphosphate; Protein C-terminal S-farnesyl-L-cysteine methyl ester; Phytyl diphosphate; ditrans,polycis-Polyprenyl diphosphate; 2-C-Methyl-D-erythritol 4-phosphate; 4-(Cytidine 5'-diphospho)-2-C-methyl-D-erythritol; 2-Phospho-4-(cytidine 5'-diphospho)-2-C-methyl-D-erythritol; 1-Deoxy-D-xylulose 5-phosphate; 2-C-Methyl-D-erythritol 2,4-cyclodiphosphate; 1-Hydroxy-2-methyl-2-butenyl 4-diphosphate; Isoprene; 2-cis,6-trans-Farnesyl diphosphate; all-trans-Decaprenyl diphosphate; trans,octacis-Decaprenyl diphosphate; Farnesylcysteine; 2-cis,6-cis-Farnesyl diphosphate; tritrans,heptacis-Undecaprenyl diphosphate; trans,polycis-Polyprenyl diphosphate; S-Farnesyl protein; trans,trans-Farnesyl phosphate

## Modules complete in this genome
* C10-C20 isoprenoid biosynthesis, bacteria (M00364)
* C10-C20 isoprenoid biosynthesis, archaea (M00365)
* C5 isoprenoid biosynthesis, mevalonate pathway, archaea (M00849)
